Peptidoglycan biosynthesis in Bacillus gaemokensis

Class: Cell wall biogenesis. Proteins placed by automatic annotation (unreviewed entries).

Member: D-alanine--D-alanine ligase (EC 6.3.2.4). Genes: ddl (BAGA_24545, A0A073K5R1), ddl (BAGA_19640, A0A073K7F0)
  2 D-alanine + ATP = D-alanyl-D-alanine + ADP + phosphate + H(+) [RHEA:11224]
Member: UDP-N-acetylmuramate dehydrogenase (EC 1.3.1.98). Genes: murB (BAGA_11840, A0A073KDH6), murB (BAGA_00965, A0A073KTW2)
  UDP-N-acetyl-alpha-D-muramate + NADP(+) = UDP-N-acetyl-3-O-(1-carboxyvinyl)-alpha-D-glucosamine + NADPH + H(+) [RHEA:12248]
Member: glutamate racemase (EC 5.1.1.3). Genes: murI (BAGA_03975, A0A073KIN2)
  L-glutamate = D-glutamate [RHEA:12813]
Member: UDP-N-acetylmuramoyl-L-alanine--D-glutamate ligase (EC 6.3.2.9). Genes: murD (BAGA_00980, A0A073KH82)
  UDP-N-acetyl-alpha-D-muramoyl-L-alanine + D-glutamate + ATP = UDP-N-acetyl-alpha-D-muramoyl-L-alanyl-D-glutamate + ADP + phosphate + H(+) [RHEA:16429]
Member: UDP-N-acetylglucosamine 1-carboxyvinyltransferase (EC 2.5.1.7). Genes: murA (BAGA_12690, A0A073KFY3), murA (BAGA_12940, A0A073KG81)
  phosphoenolpyruvate + UDP-N-acetyl-alpha-D-glucosamine = UDP-N-acetyl-3-O-(1-carboxyvinyl)-alpha-D-glucosamine + phosphate [RHEA:18681]
Member: UDP-N-acetylmuramate--L-alanine ligase (EC 6.3.2.8). Genes: murC (BAGA_25415, A0A073KQ42)
  UDP-N-acetyl-alpha-D-muramate + L-alanine + ATP = UDP-N-acetyl-alpha-D-muramoyl-L-alanine + ADP + phosphate + H(+) [RHEA:23372]
Member: UDP-N-acetylmuramoyl-L-alanyl-D-glutamate--2,6-diaminopimelate ligase (EC 6.3.2.13). Genes: murE (BAGA_00990, A0A073KTW9)
  UDP-N-acetyl-alpha-D-muramoyl-L-alanyl-D-glutamate + meso-2,6-diaminopimelate + ATP = UDP-N-acetyl-alpha-D-muramoyl-L-alanyl-gamma-D-glutamyl-meso-2,6-diaminopimelate + ADP + phosphate + H(+) [RHEA:23676]
Member: UDP-N-acetylmuramoyl-tripeptide--D-alanyl-D-alanine ligase (EC 6.3.2.10). Genes: murF (BAGA_19645, A0A073KJ93)
  D-alanyl-D-alanine + UDP-N-acetyl-alpha-D-muramoyl-L-alanyl-gamma-D-glutamyl-meso-2,6-diaminopimelate + ATP = UDP-N-acetyl-alpha-D-muramoyl-L-alanyl-gamma-D-glutamyl-meso-2,6-diaminopimeloyl-D-alanyl-D-alanine + ADP + phosphate + H(+) [RHEA:28374]
Member: phospho-N-acetylmuramoyl-pentapeptide-transferase (EC 2.7.8.13). Genes: mraY (BAGA_00985, A0A073KHD4)
  UDP-N-acetyl-alpha-D-muramoyl-L-alanyl-gamma-D-glutamyl-meso-2,6-diaminopimeloyl-D-alanyl-D-alanine + di-trans,octa-cis-undecaprenyl phosphate = di-trans,octa-cis-undecaprenyl diphospho-N-acetyl-alpha-D-muramoyl-L-alanyl-D-glutamyl-meso-2,6-diaminopimeloyl-D-alanyl-D-alanine + UMP [RHEA:28386]
Member: undecaprenyldiphospho-muramoylpentapeptide beta-N-acetylglucosaminyltransferase (EC 2.4.1.227). Genes: murG (BAGA_14785, A0A073K944), murG (BAGA_00970, A0A073KEZ2), murG (BAGA_02815, A0A073KI44)
  di-trans,octa-cis-undecaprenyl diphospho-N-acetyl-alpha-D-muramoyl-L-alanyl-D-glutamyl-meso-2,6-diaminopimeloyl-D-alanyl-D-alanine + UDP-N-acetyl-alpha-D-glucosamine = di-trans,octa-cis-undecaprenyl diphospho-[N-acetyl-alpha-D-glucosaminyl-(1->4)]-N-acetyl-alpha-D-muramoyl-L-alanyl-D-glutamyl-meso-2,6-diaminopimeloyl-D-alanyl-D-alanine + UDP + H(+) [RHEA:31227]
Other members. Genes: BAGA_24445 (A0A073K3M4), BAGA_25010 (A0A073K5R5), BAGA_20770 (A0A073K6I5), BAGA_20785 (A0A073K6M5), BAGA_20790 (A0A073K6T4), BAGA_17670 (A0A073K7K1), BAGA_07420 (A0A073K8E3), BAGA_07155 (A0A073K8U0), BAGA_28025 (A0A073KCG6), amj (BAGA_18570, A0A073KET8), BAGA_00995 (A0A073KEZ9), BAGA_18675 (A0A073KF84), BAGA_11670 (A0A073KFI9), BAGA_02265 (A0A073KFP7), BAGA_01000 (A0A073KGZ7), BAGA_01880 (A0A073KHH6), BAGA_02915 (A0A073KHY9), BAGA_16900 (A0A073KJZ1)
